D-alanine degradation in Cronobacter turicensis z3032

Class: Amino-acid degradation. Proteins placed by automatic annotation (unreviewed entries).

Sub-pathway: NH(3) and pyruvate from D-alanine
Step 1 of 1. Genes: dadA (Ctu_24610, C9XUC5)
  a D-alpha-amino acid + A + H2O = a 2-oxocarboxylate + AH2 + NH4(+) [RHEA:18125]
